Menaquinone biosynthesis in Brucella grignonensis

Class: Quinol/quinone metabolism. Proteins placed by automatic annotation (unreviewed entries).

Sub-pathway: menaquinol from 1,4-dihydroxy-2-naphthoate
Step 2 of 2: demethylmenaquinone methyltransferase (EC 2.1.1.163); 2-methoxy-6-polyprenyl-1,4-benzoquinol methylase (EC 2.1.1.201). Genes: ubiE (CEV33_0803, A0A256FGQ4)
  a 2-demethylmenaquinol + S-adenosyl-L-methionine = a menaquinol + S-adenosyl-L-homocysteine + H(+) [RHEA:42640]
  a 2-methoxy-6-(all-trans-polyprenyl)benzene-1,4-diol + S-adenosyl-L-methionine = a 5-methoxy-2-methyl-3-(all-trans-polyprenyl)benzene-1,4-diol + S-adenosyl-L-homocysteine + H(+) [RHEA:28286]

Not placed at a step:
Other members. Genes: menC (CEV33_3251, A0A256F0R5)
